A KEGG organism pathway
Organism: Parathermosynechococcus lividus (Prokaryotes > Bacteria > Cyanobacteriota > Parathermosynechococcus)
Derived from the reference map by orthology, which does not show that the pathway is active here.

Reaction sequence 1
Step 1: D-Glucose 1-phosphate => dTDP-glucose. dTTP + D-Glucose 1-phosphate <=> Diphosphate + dTDP-glucose (R02328, EC 2.7.7.24). Catalysed by glucose-1-phosphate thymidylyltransferase: BRW62_00800.
Step 2: dTDP-glucose => dTDP-4-oxo-6-deoxy-D-glucose. dTDP-glucose <=> dTDP-4-oxo-6-deoxy-D-glucose + H2O (R06513, EC 4.2.1.46). Catalysed by dTDP-glucose 4,6-dehydratase: BRW62_00805.
Step 3: dTDP-4-oxo-6-deoxy-D-glucose <=> dTDP-4-dehydro-beta-L-rhamnose (R06514, EC 5.1.3.13). Catalysed by dTDP-4-dehydrorhamnose 3,5-epimerase: BRW62_00795.
Step 4: dTDP-4-dehydro-beta-L-rhamnose => dTDP-L-rhamnose. dTDP-L-rhamnose + NADP+ <=> dTDP-4-dehydro-beta-L-rhamnose + NADPH + H+ (R02777, EC 1.1.1.133). Catalysed by dTDP-4-dehydrorhamnose reductase: BRW62_00790.

Further reactions
  D-Glucose 1-phosphate <=> D-Glucose 6-phosphate (R08639, EC 5.4.2.2). Catalysed by phosphoglucomutase: BRW62_04700.
  1D-myo-Inositol 3-phosphate => myo-Inositol. 1D-myo-Inositol 3-phosphate + H2O <=> myo-Inositol + Orthophosphate (R01187, EC 3.1.3.25). Catalysed by myo-inositol-1(or 4)-monophosphatase: BRW62_09060, BRW62_04785.
  D-Glucose => D-Glucose 6-phosphate. ATP + D-Glucose <=> ADP + D-Glucose 6-phosphate (R00299, EC 2.7.1.2). Catalysed by glucokinase: BRW62_04295; glucokinase: BRW62_06105.

This pathway is Streptomycin biosynthesis - Parathermosynechococcus lividus.
KEGG pathway slw00521
Class: Metabolism > Biosynthesis of other secondary metabolites

Streptomycin is an aminocyclitol-aminoglycoside antibiotic produced by Streptomyces griseus. Streptomycin consists of aminocyclitol (streptidine), 6-deoxyhexose (streptose), and N-methyl-L-glucosamine moieties, which are formed by independent biosynthetic pathways. All of the moieties are derived from D-glucose. The streptidine moiety is synthesized via myo-inositol, which is then oxidized at C-1 and transaminated to give scyllo-inosamine. After phosphorylation, the compound is transamidinated by arginine. The same procedure is repeated at the C-3 position. The streptose moiety is made from D-glucose via a dTDP-glucose pathway. The exact biosynthetic route for the N-methyl-L-glucosamine moiety is unknown, though the biosynthetic gene cluster have been proposed.

Modules complete in this genome
  dTDP-L-Rha biosynthesis, Glc-1P => dTDP-L-Rha (M00793)
